Acetyl-CoA biosynthesis in Hallella mizrahii

Class: Metabolic intermediate biosynthesis. Proteins placed by automatic annotation (unreviewed entries).

Sub-pathway: acetyl-CoA from acetate
Step 1 of 2: acetate kinase (EC 2.7.2.1). Genes: ackA (FYJ73_13830, A0A7K0KIM8)
  acetate + ATP = acetyl phosphate + ADP [RHEA:11352]
